S-adenosyl-L-methionine biosynthesis in Hyalangium minutum

Class: Amino-acid biosynthesis. Proteins placed by automatic annotation (unreviewed entries).

Sub-pathway: S-adenosyl-L-methionine from L-methionine
Step 1 of 1: methionine adenosyltransferase (EC 2.5.1.6). Genes: metK (DB31_6907, A0A085WMU2)
  L-methionine + ATP + H2O = S-adenosyl-L-methionine + phosphate + diphosphate [RHEA:21080]
